# Motor proteins - Takifugu rubripes (torafugu)
KEGG pathway tru04814
Organism: Takifugu rubripes (torafugu) (Eukaryotes > Animals > Fishes > other Teleostei)
The steps and any description are KEGG's general ones. This genome's genes are matched to them by orthology.
Class: Cellular Processes > Cell motility

[Genes]
  101066651: dynactin subunit 1-like isoform X1 [K04648]
  dctn1b (101071107): dynactin subunit 1 isoform X1 [K04648]
  101069102: actin, cytoplasmic 3 [K05692]
  actb2 (101073736): actin, cytoplasmic 1 [K05692]
  actb1 (101079312): actin, cytoplasmic 2 [K05692]
  myl1 (101070646): myosin light chain 1 [K05738]
  tnnc1a (101078004): troponin C, slow skeletal and cardiac muscles [K05865]
  101061790: tubulin alpha-1A chain-like [K07374]
  101061990: tubulin alpha chain-like isoform X1 [K07374]
  101062302: tubulin alpha-1C chain [K07374]
  tuba5 (101062460): tubulin alpha-8 chain-like [K07374]
  101063283: tubulin alpha chain [K07374]
  101066234: LOW QUALITY PROTEIN: tubulin alpha chain [K07374]
  101067442: tubulin alpha chain-like [K07374]
  101067523: tubulin alpha chain [K07374]
  101067763: tubulin alpha-1C chain-like [K07374]
  101072310: tubulin alpha-1C chain-like [K07374]
  101072673: tubulin alpha-1B chain-like [K07374]
  101074678: tubulin alpha chain-like [K07374]
  101074770: tubulin alpha chain-like [K07374]
  101079025: tubulin alpha-1C chain-like [K07374]
  tuba1c (101079871): tubulin alpha chain-like [K07374]
  105418721: LOW QUALITY PROTEIN: tubulin alpha chain-like [K07374]
  105419347: tubulin alpha chain-like [K07374]
  115249092: tubulin alpha-1C chain-like [K07374]
  115249138: tubulin alpha-1C chain-like [K07374]
  101061694: tubulin beta-1 chain [K07375]
  101062287: tubulin beta-2A chain [K07375]
  101068120: tubulin beta chain-like [K07375]
  101069196: tubulin beta chain [K07375]
  tubb4bl (101069201): tubulin beta-4B chain-like [K07375]
  tubb5 (101069515): tubulin beta chain [K07375]
  tubb1 (101072579): tubulin beta-6 chain [K07375]
  tubb6 (101077225): tubulin beta-5 chain [K07375]
  115247933: tubulin beta-2A chain [K07375]
  myo3b (101067371): myosin-IIIb isoform X2 [K08834; EC 2.7.11.1]
  myo3a (101074894): myosin-IIIa isoform X1 [K08834; EC 2.7.11.1]
  101070032: tropomyosin 3 [K09290]
  tpm3 (445911): tropomyosin 3 [K09290]
  myl2a (101064268): myosin regulatory light chain 2, ventricular/cardiac muscle isoform [K10351]
  myl2b (101071916): myosin regulatory light chain 2, ventricular/cardiac muscle isoform-like isoform X1 [K10351]
  101062147: myosin-10-like isoform X1 [K10352]
  101065564: myosin-10-like isoform X1 [K10352]
  myh9 (101069272): myosin-9 [K10352]
  myh11a (777989): myosin-11 isoform X1 [K10352]
  777990: myosin-11 [K10352]
  777991: myosin-9 isoform X1 [K10352]
  myh11b (778025): myosin-10 [K10352]
  myo1b (101063554): unconventional myosin-Ib isoform X5 [K10356]
  myo1c (101065357): unconventional myosin-Ic isoform X1 [K10356]
  101068929: unconventional myosin-Ic-like isoform X1 [K10356]
  myo1f (101069334): unconventional myosin-If [K10356]
  myo1g (101069989): unconventional myosin-Ig-like isoform X1 [K10356]
  myo1ea (101071598): unconventional myosin-Ie isoform X3 [K10356]
  myo1d (101074840): unconventional myosin-Id isoform X1 [K10356]
  myo1ha (101077293): unconventional myosin-Ih [K10356]
  myo1hb (101077781): unconventional myosin-Ih-like isoform X1 [K10356]
  myo1eb (101078079): unconventional myosin-Ie-like [K10356]
  101064135: LOW QUALITY PROTEIN: unconventional myosin-Vb [K10357]
  myo5c (101071440): unconventional myosin-Vc [K10357]
  101071666: unconventional myosin-Va-like [K10357]
  myo5aa (101075243): unconventional myosin-Va isoform X1 [K10357]
  myo5b (101078951): unconventional myosin-Vb isoform X3 [K10357]
  myo6b (101074689): unconventional myosin-VI-like isoform X1 [K10358]
  myo6a (101078255): unconventional myosin-VI isoform X1 [K10358]
  myo7ab (101065306): unconventional myosin-VIIa [K10359]
  myo7aa (101066748): unconventional myosin-VIIa isoform X1 [K10359]
  myo9bl (101061214): unconventional myosin-IXb isoform X1 [K10360]
  myo9aa (101073462): unconventional myosin-IXAa isoform X1 [K10360]
  myo15b (101061684): myosin XVB [K10361]
  myo15ab (101069311): unconventional myosin-XV-like [K10361]
  myo15aa (101077444): unconventional myosin-XV isoform X1 [K10361]
  101062195: unconventional myosin-XVIIIa-like isoform X1 [K10362]
  myo18b (101071504): unconventional myosin-XVIIIb isoform X1 [K10362]
  myo18ab (105418199): LOW QUALITY PROTEIN: unconventional myosin-XVIIIa [K10362]
  capza2 (100137155): F-actin-capping protein subunit alpha-2 [K10364]
  101074625: F-actin-capping protein subunit alpha-1-like [K10364]
  capzb (101074814): F-actin-capping protein subunit beta isoform X2 [K10365]
  101062822: troponin T, slow skeletal muscle [K10372]
  tnnt1 (101073286): troponin T, slow skeletal muscle [K10372]
  tpm1 (445908): tropomyosin alpha-1 chain [K10373]
  tpm1-2 (445909): tropomyosin1-2 [K10373]
  tpm2 (445910): tropomyosin beta chain [K10373]
  tpm4a (445912): tropomyosin 4 [K10375]
  tpm4-2 (446097): tropomyosin 4 [K10375]
  tubg1 (101069274): tubulin gamma [K10389]
  tubd1 (101079521): tubulin delta [K10390]
  tube1 (101070787): tubulin epsilon [K10391]
  kif1ab (101064360): kinesin family member 1 [K10392]
  kif1b (101072018): kinesin family member 1 [K10392]
  kif1aa (101076693): kinesin family member 1 [K10392]
  kif2a (101073769): kinesin-like protein KIF2A isoform X1 [K10393]
  115247574: kinesin-like protein KIF24 [K10393]
  kif4 (101070142): kinesin family member 4 [K10395]
  kif5b (101062718): kinesin-1 heavy chain isoform X1 [K10396; EC 5.6.1.3]
  101067533: kinesin heavy chain-like isoform X1 [K10396; EC 5.6.1.3]
  101072357: kinesin heavy chain [K10396; EC 5.6.1.3]
  kif5c (101075936): kinesin heavy chain-like [K10396; EC 5.6.1.3]
  101076167: kinesin-1 heavy chain-like isoform X1 [K10396; EC 5.6.1.3]
  115246772: kinesin heavy chain-like [K10396; EC 5.6.1.3]
  kif6 (105418257): kinesin family member 6/9 [K10397]
  kif11 (101071721): kinesin family member 11 [K10398]
  kif15 (101076631): kinesin family member 15 [K10400]
  kif18a (101066274): kinesin family member 18A [K10401]
  101069011: kinesin-like protein KIF20A [K10402]
  101073051: kinesin-like protein KIF20A isoform X1 [K10402]
  101074099: kinesin-like protein KIF20A [K10402]
  kif20ba (101075001): kinesin-like protein KIF20B isoform X1 [K10402]
  kif20a (101079758): kinesin-like protein KIF20A [K10402]
  kif22 (101070263): kinesin family member 22 [K10403]
  kif26ba (101070527): kinesin family member 26 [K10404]
  kif26ab (101072831): kinesin family member 26 [K10404]
  kif26bb (115252914): kinesin family member 26 [K10404]
  kifc1 (101074130): kinesin family member C1 (minus-end-directed kinesin ATPase) [K10405; EC 5.6.1.4]
  klc3 (101061576): kinesin light chain [K10407]
  klc1a (101067446): kinesin light chain [K10407]
  klc1b (101071647): kinesin light chain [K10407]
  klc2 (101080094): kinesin light chain [K10407]
  101068799: dynein axonemal heavy chain [K10408]
  dnah9l (101070708): dynein axonemal heavy chain [K10408]
  dnah2 (101070841): dynein axonemal heavy chain [K10408]
  dnah3 (101071305): dynein axonemal heavy chain [K10408]
  dnah12 (101072456): dynein axonemal heavy chain [K10408]
  dnah9 (101072967): dynein axonemal heavy chain [K10408]
  101073032: dynein axonemal heavy chain [K10408]
  dnah5 (101076951): dynein axonemal heavy chain [K10408]
  dnai1.2 (101069460): dynein axonemal intermediate chain 1 [K10409]
  dnal1 (101072595): dynein axonemal light chain 1 [K10411]
  dnal4 (101071403): dynein axonemal light chain 4 [K10412]
  dync1h1 (101073888): cytoplasmic dynein 1 heavy chain 1 isoform X1 [K10413]
  dync2h1 (101063436): dynein cytoplasmic 2 heavy chain [K10414]
  101066022: dynein cytoplasmic 1 intermediate chain [K10415]
  101069096: dynein cytoplasmic 1 intermediate chain [K10415]
  dync1i1a (105417218): dynein cytoplasmic 1 intermediate chain [K10415]
  dync1li2 (101063665): cytoplasmic dynein 1 light intermediate chain 2 isoform X1 [K10416]
  dync1li1 (101080205): cytoplasmic dynein 1 light intermediate chain 1 isoform X1 [K10416]
  dync2li1 (101065737): dynein cytoplasmic 2 light intermediate chain [K10417]
  dynll1 (101063088): dynein light chain LC8-type [K10418]
  101063755: dynein light chain LC8-type [K10418]
  101075095: dynein light chain LC8-type [K10418]
  dynll2a (101078390): dynein light chain LC8-type [K10418]
  101070590: dynein light chain roadblock-type 2 [K10419]
  dynlrb1 (101073788): dynein light chain roadblock-type 1 [K10419]
  dctn2 (101061294): dynactin 2 [K10424]
  dctn3 (101065583): dynactin 3 [K10425]
  dctn4 (101070686): dynactin 4 [K10426]
  dctn5 (101071116): dynactin 5 [K10427]
  dnai2b (101072479): dynein axonemal intermediate chain 2 [K11143]
  cenpe (105417458): centromere-associated protein E isoform X1 [K11498]
  101074227: troponin C, skeletal muscle [K12042]
  tnnc2.2 (101074449): troponin C, skeletal muscle [K12042]
  101062247: troponin I, fast skeletal muscle-like [K12043]
  101063740: troponin I, fast skeletal muscle [K12043]
  101076809: troponin I, fast skeletal muscle-like [K12043]
  tnnt2d (101074122): troponin T, cardiac muscle [K12045]
  tnnt2a (101079579): troponin T, cardiac muscle [K12045]
  tnnt2c (101079990): troponin T, cardiac muscle [K12045]
  acta2 (101064889): actin, aortic smooth muscle isoform X1 [K12313]
  actc1b (101062076): actin, alpha cardiac [K12314]
  acta1b (101069447): actin, alpha skeletal muscle A [K12314]
  101072885: actin, alpha cardiac [K12314]
  101074318: actin, alpha anomalous [K12314]
  actc1a (101077200): actin, alpha cardiac [K12314]
  actc1 (101080182): actin, alpha skeletal muscle B [K12314]
  myo10l1 (101079953): unconventional myosin-X-like isoform X1 [K12559]
  myo10l3 (101080179): unconventional myosin-X-like isoform X1 [K12559]
  myl13 (101061450): myosin light chain 3 [K12749]
  cmlc1 (101063574): myosin light chain 4 [K12750]
  101062528: myosin light polypeptide 6-like isoform X2 [K12751]
  myl6 (101078789): myosin light polypeptide 6-like [K12751]
  myl7 (105418036): myosin regulatory light chain 7 [K12754]
  myl9b (101062217): myosin regulatory light polypeptide 9 [K12755]
  myl12.2 (101069867): myosin regulatory light chain 2, smooth muscle minor isoform-like [K12757]
  myl12.1 (101079067): myosin regulatory light chain 2, smooth muscle minor isoform [K12757]
  mylpfa (101065126): myosin regulatory light chain 2, skeletal muscle isoform [K12758]
  mylpfb (101068214): myosin regulatory light chain 2, skeletal muscle isoform [K12758]
  stard9 (101069193): StAR-related lipid transfer protein 9 [K16491]
  hook3 (101062371): protein Hook homolog 3 isoform X1 [K16536]
  actr1b (101074115): beta-centractin [K16575]
  actr10 (101066726): actin-related protein 10 [K16576]
  101074187: kinesin-like protein KIF23 isoform X1 [K17387]
  kif23 (101077499): kinesin-like protein KIF23 isoform X1 [K17387]
  myo16 (101069265): unconventional myosin-XVI [K17481]
  101066442: kinesin family member 13 [K17914]
  kif13ba (101074946): kinesin family member 13 [K17914]
  kif13a (101079213): kinesin family member 13 [K17914]
  kif14 (101065609): kinesin family member 14 [K17915]
  kif16bb (101066561): uncharacterized protein LOC101066561 isoform X1 [K17916]
  kif25 (101066727): kinesin family member 25 [K18627]
  kif7 (101078776): kinesin family member 7 [K18806]
  kif3ca (101062339): kinesin family member 3C [K20197]
  101077918: kinesin family member 3C [K20197]
  101073864: unconventional myosin-VIIa-like isoform X1 [K21868]
  myo7ba (101079017): unconventional myosin-VIIb [K21868]
  kif21b (101061141): kinesin-like protein KIF21B isoform X1 [K24185]
  kif21a (101065434): kinesin-like protein KIF21A isoform X1 [K24185]
  101073939: kinesin-like protein KIF21A isoform X1 [K24185]
  101078719: kinesin-like protein KIF27 isoform X1 [K24186]
  myh7ba (100462944): myosin, heavy chain 7B, cardiac muscle, beta a isoform X1 [K24220]
  777982: myosin heavy chain, fast skeletal muscle [K24220]
  777984: myosin heavy chain, fast skeletal muscle isoform X1 [K24220]
  777988: myosin-7B isoform X1 [K24220]
  dnai3 (101069092): dynein axonemal intermediate chain 3 [K24722]
  dnai4 (101065021): dynein axonemal intermediate chain 4 [K24723]
  kifap3 (101064804): kinesin-associated protein 3 [K25388]
  dynlt5 (101061077): dynein light chain Tctex-type 5 [K25421]
  myo19 (101076663): myosin XIX [K25838]
  kif19 (101067882): kinesin family member 19 [K26157]
